Glycerolipid metabolism - Candidatus Westeberhardia cardiocondylae
KEGG pathway wca00561
Organism: Candidatus Westeberhardia cardiocondylae (Prokaryotes > Bacteria > Enterobacteria > Westeberhardia)
The steps and any description are KEGG's general ones. This genome's genes are matched to them by orthology.
Only part of this genome's gene assignments is listed here.
Class: Metabolism > Lipid metabolism

[Reactions]
  sn-Glycerol 3-phosphate => 1-Acyl-sn-glycerol 3-phosphate. sn-Glycerol 3-phosphate + Acyl-CoA <=> 1-Acyl-sn-glycerol 3-phosphate + CoA (R00851, EC 2.3.1.15). Catalysed by glycerol-3-phosphate O-acyltransferase: plsB (WEOB_132).
  Glycerol => sn-Glycerol 3-phosphate. ATP + Glycerol <=> ADP + sn-Glycerol 3-phosphate (R00847, EC 2.7.1.30). Catalysed by glycerol kinase: glpK (WEOB_167).
